A KEGG organism pathway
Organism: Blautia luti (Prokaryotes > Bacteria > Clostridia > Blautia)
The steps and any description are KEGG's general ones. This genome's genes are matched to them by orthology.
Only part of this genome's gene assignments is listed here.

## Reaction sequence 1
1) L-Serine => O-Acetyl-L-serine. L-Serine + Acetyl-CoA <=> O-Acetyl-L-serine + CoA (R00586, EC 2.3.1.30). Catalysed by serine O-acetyltransferase: Blut17040_07050.
2) O-Acetyl-L-serine + Hydrogen sulfide => L-Cysteine. O-Acetyl-L-serine + Hydrogen sulfide <=> L-Cysteine + Acetate (R00897, EC 2.5.1.47). Catalysed by cysteine synthase: cysK (Blut17040_28040).

## Further reactions
- Sulfate <=> Adenylyl sulfate. ATP + Sulfate <=> Diphosphate + Adenylyl sulfate (R00529, EC 2.7.7.4). Catalysed by bifunctional enzyme CysN/CysC: Blut17040_30560; sulfate adenylyltransferase subunit 2: cysD (Blut17040_30570).
- Adenylyl sulfate => 3'-Phosphoadenylyl sulfate. ATP + Adenylyl sulfate <=> ADP + 3'-Phosphoadenylyl sulfate (R00509, EC 2.7.1.25). Catalysed by bifunctional enzyme CysN/CysC: Blut17040_30560.
- Sulfite <=> Hydrogen sulfide. Hydrogen sulfide + 3 NADP+ + 3 H2O <=> Sulfite + 3 NADPH + 3 H+ (R00858, EC 1.8.1.2). Catalysed by anaerobic sulfite reductase subunit C: Blut17040_30690.
- Adenylyl sulfate <=> Sulfite. AMP + Sulfite + FAD <=> Adenylyl sulfate + FADH2 (R08553, EC 1.8.99.2). Catalysed by adenylylsulfate reductase, subunit A: Blut17040_30590; adenylylsulfate reductase, subunit B: Blut17040_30580.
- 3'-Phosphoadenylyl sulfate => Adenylyl sulfate. 3'-Phosphoadenylyl sulfate + H2O <=> Adenylyl sulfate + Orthophosphate (R00508, EC 3.1.3.7). Catalysed by bifunctional oligoribonuclease and PAP phosphatase NrnA: Blut17040_09380.
- Sulfite <=> Hydrogen sulfide. Sulfite + 3 NADH + 3 H+ <=> Hydrogen sulfide + 3 NAD+ + 3 H2O (R10146). Catalysed by anaerobic sulfite reductase subunit C: Blut17040_30690.
- Thiosulfate => Sulfite. Thiosulfate + Cyanide ion <=> Sulfite + Thiocyanate (R01931, EC 2.8.1.1). Catalysed by thiosulfate sulfurtransferase: Blut17040_10750, Blut17040_33760.
- L-Homoserine => O-Succinyl-L-homoserine. Succinyl-CoA + L-Homoserine <=> CoA + O-Succinyl-L-homoserine (R01777, EC 2.3.1.46). Catalysed by homoserine O-succinyltransferase/O-acetyltransferase: metA (Blut17040_19940).

## Other genes on the map
- Blut17040_30600: TOBE-like domain-containing protein [K02045; EC 7.3.2.3]
- cysT (Blut17040_30620): sulfate/thiosulfate transport system permease protein [K02046]
- cysW (Blut17040_30610): sulfate/thiosulfate transport system permease protein [K02047]
- sbp (Blut17040_30630): sulfate/thiosulfate transport system substrate-binding protein [K23163]

Name of this pathway: Sulfur metabolism - Blautia luti
KEGG pathway blui00920
Class: Metabolism > Energy metabolism

Sulfur is an essential element for life and the metabolism of organic sulfur compounds plays an important role in the global sulfur cycle. Sulfur occurs in various oxidation states ranging from +6 in sulfate to -2 in sulfide (H2S). Sulfate reduction can occur in both an energy consuming assimilatory pathway and an energy producing dissimilatory pathway. The assimilatory pathway, which is found in a wide range of organisms, produces reduced sulfur compounds for the biosynthesis of S-containing amino acids and does not lead to direct excretion of sulfide. In the dissimilatory pathway, which is restricted to obligatory anaerobic bacterial and archaeal lineages, sulfate (or sulfur) is the terminal electron acceptor of the respiratory chain producing large quantities of inorganic sulfide. Both pathways start from the activation of sulfate by reaction with ATP to form adenylyl sulfate (APS). In the assimilatory pathway APS is converted to 3'-phosphoadenylyl sulfate (PAPS) and then reduced to sulfite, and sulfite is further reduced to sulfide by the assimilatory sulfite reductase. In the dissimilatory pathway APS is directly reduced to sulfite, and sulfite is further reduced to sulfide by the dissimilatory sulfite reductase. The capacity for oxidation of sulfur is quite widespread among bacteria and archaea, comprising phototrophs and chemolithoautotrophs. The SOX (sulfur-oxidation) system is a well-known sulfur oxidation pathway and is found in both photosynthetic and non-photosynthetic sulfur-oxidizing bacteria. Green sulfur bacteria and purple sulfur bacteria carry out anoxygenic photosynthesis with reduced sulfur compounds such as sulfide and elemental sulfur, as well as thiosulfate (in some species with the SOX system), as the electron donor for photoautotrophic growth. In some chemolithoautotrophic sulfur oxidizers (such as Thiobacillus denitrificans), it has been suggested that dissimilatory sulfur reduction enzymes operate in the reverse direction, forming a sulfur oxidation pathway from sulfite to APS and then to sulfate.

## Modules complete in this genome
- Cysteine biosynthesis, serine => cysteine (M00021)
